Carbohydrate-active enzymes of one genome, by CAZy family (locus or protein name [GenBank protein]).
Glycoside Hydrolases (GH) in 31 proteins; GlycosylTransferases (GT) in 46 proteins; Carbohydrate Esterases (CE) in 2 proteins; Auxiliary Activitys (AA) in 1 proteins; Carbohydrate-Binding Modules (CBM) in 7 proteins

GH1
  plu0582 (Bglb) [CAE12877.1]
  plu2273 (BglA) [CAE14566.1]
GH3
  plu2822 (Nagz) [CAE15196.1]
GH4
  plu2757 (Celf) [CAE15131.1]
  plu1988 (Malh) [CAE14281.1]
GH13
  plu3287 (Trec) [CAE15661.1]
GH16
  plu3518 [CAE15891.1]
GH18
  plu2461 [CAE14835.1]
  plu2263 [CAE14556.1]
GH18+CBM5
  plu2235 [CAE14528.1]
GH20
  plu1324 (Chb) [CAE13617.1]
GH23
  plu1167 (Mltc) [CAE13461.1]
  plu0556 (Slt) [CAE12851.1]
  plu3318 (Yfhd) [CAE15692.1]
  plu3447 [CAE15821.1]
  plu3392 [CAE15766.1]
  plu2671 [CAE15045.1]
GH23+CBM50+CBM50
  plu0939 (Mltd) [CAE13234.1]
GH24
  plu3414 [CAE15788.1]
GH30
  plu2272 [CAE14565.1]
GH36
  plu0840 [CAE13135.1]
GH39
  plu3934 [CAE16306.1]
GH73
  plu1923 (Flgj) [CAE14216.1]
  plu0503 (Bax) [CAE12798.1]
GH77
  plu0469 (Malq) [CAE12764.1]
GH102
  plu0648 (MltA) [CAE12943.1]
GHnc
  plu3935 [CAE16307.1]
  plu1069 [CAE13364.1]
  plu2829 [CAE15203.1]
GT1
  plu1762 [CAE14055.1]
  plu1760 [CAE14053.1]
GT2
  plu3018 [CAE15392.1]
  plu4806 (Wblj) [CAE17178.1]
  plu4819 (Wblt) [CAE17191.1]
  plu4290 [CAE16662.1]
  plu3359 [CAE15733.1]
  plu3358 (fragment) [CAE15732.1]
  plu2411 [CAE14773.1]
  plu3015 [CAE15389.1]
  plu4855 (Kdtx) [CAE17227.1]
  plu2659 (Pbgp2) [CAE15033.1]
  plu3750 [CAE16122.1]
  plu3356 (fragment) [CAE15730.1]
GT4
  plu3361 [CAE15735.1]
  plu4852 (Rfag) [CAE17224.1]
  plu4862 (Walr) [CAE17234.1]
  plu4805 (Wbli) [CAE17177.1]
  plu4860 (Waln) [CAE17232.1]
  plu0452 [CAE12747.1]
  plu4851 (Walw) [CAE17223.1]
  plu4859 (Walm) [CAE17231.1]
  plu4803 (Wblg) [CAE17175.1]
  plu3010 [CAE15384.1]
  plu4820 (Wblu) [CAE17192.1]
GT9
  plu4853 (Rfaq) [CAE17225.1]
  plu4848 (Rfaf) [CAE17220.1]
  plu4849 (Rfac) [CAE17221.1]
GT19
  plu0685 (Lpxb) [CAE12980.1]
GT25
  plu3019 [CAE15393.1]
GT26
  plu4651 (Wecg) [CAE17023.1]
GT28
  plu3654 (Murg) [CAE16027.1]
GT30
  plu4854 (KdtA) [CAE17226.1]
GT35
  plu0470 (Malp) [CAE12765.1]
GT51
  plu0883 (MrcB) [CAE13178.1]
  plu0095 (MrcA) [CAE12390.1]
  plu4006 (MtgA) [CAE16378.1]
  plu1371 (Pbpc) [CAE13664.1]
GT56
  plu4653 (Wecf) [CAE17025.1]
GT73
  plu2020 (Rfaz) [CAE14313.1]
GT83
  plu2656 (pbgE1) [CAE15030.1]
GT119
  plu3655 (FtsW) [CAE16028.1]
  plu1296 (RodA) [CAE13590.1]
GT120
  plu4652 (WzyE) [CAE17024.1]
GT121
  plu4858 (RfaL) [CAE17230.1]
GTnc
  plu4861 (Walo) [CAE17233.1]
CE9
  plu1316 (Naga) [CAE13609.1]
CE11
  plu3648 (Lpxc) [CAE16021.1]
AA10
  lytic chitin monooxygenase (CbpL;plu2352) [CAE14645.1]
CBM5+GH18
  plu2458 [CAE14832.1]
CBM41+CBM48+GH13
  plu0105 (PulA) [CAE12400.1]
CBM50
  plu0718 (NlpD) [CAE13013.1]
  plu2116 (YebA) [CAE14409.1]

Name of this entry: Photorhabdus laumondii subsp. laumondii TTO1.